Protein lipoylation via exogenous pathway in Listeria booriae

Class: Protein modification. Proteins placed by automatic annotation (unreviewed entries).

Sub-pathway: protein N(6)-(lipoyl)lysine from lipoate
Step 1 of 2: lipoate--protein ligase (EC 6.3.1.20). Genes: EP57_09485 (A0A099W7M3), EP57_09780 (A0A099W9M7)
  L-lysyl-[lipoyl-carrier protein] + (R)-lipoate + ATP = N(6)-[(R)-lipoyl]-L-lysyl-[lipoyl-carrier protein] + AMP + diphosphate + H(+) [RHEA:49288]
Step 2 of 2: lipoyl amidotransferase (EC 2.3.1.200). Genes: lipL (EP57_13025, A0A099W379)
  N(6)-[(R)-lipoyl]-L-lysyl-[glycine-cleavage complex H protein] + L-lysyl-[lipoyl-carrier protein] = L-lysyl-[glycine-cleavage complex H protein] + N(6)-[(R)-lipoyl]-L-lysyl-[lipoyl-carrier protein] [RHEA:16413]
